A KEGG organism pathway
Organism: Pyrobaculum aerophilum (Prokaryotes > Archaea > Thermoproteota > Pyrobaculum)
The steps and any description are KEGG's general ones. This genome's genes are matched to them by orthology.

[Reactions]
L-Aspartate => 4-Phospho-L-aspartate. ATP + L-Aspartate <=> ADP + 4-Phospho-L-aspartate (R00480, EC 2.7.2.4). Catalysed by aspartate kinase: PAE2877.
Sulfate => Adenylyl sulfate. ATP + Sulfate <=> Diphosphate + Adenylyl sulfate (R00529, EC 2.7.7.4). Catalysed by sulfate adenylyltransferase: PAE2609.
Pyruvate + L-Aspartate 4-semialdehyde => (2S,4S)-4-Hydroxy-2,3,4,5-tetrahydrodipicolinate. L-Aspartate 4-semialdehyde + Pyruvate <=> (2S,4S)-4-Hydroxy-2,3,4,5-tetrahydrodipicolinate + H2O (R10147, EC 4.3.3.7). Catalysed by 4-hydroxy-tetrahydrodipicolinate synthase: PAE2915.

[Other genes on the map]
PAE2876: aspartate-semialdehyde dehydrogenase (asd) [K00133; EC 1.2.1.11]

The pathway described above: Monobactam biosynthesis - Pyrobaculum aerophilum
KEGG pathway pai00261
Class: Metabolism > Biosynthesis of other secondary metabolites
